# Secondary metabolism > phenolics > p-coumaroyl-CoA biosynthesis > phenylalanine ammonia lyase activity > phenylalanine ammonia lyase (PAL)

Organism: Sorghum bicolor
Source: MapMan bin assignment (PLAZA 5.0)

Genes assigned to this bin (8):
- LOC8066167 (phenylalanine ammonia-lyase)
- LOC8066170 (phenylalanine ammonia-lyase)
- LOC8062467 (phenylalanine ammonia-lyase)
- LOC8066166 (phenylalanine ammonia-lyase)
- LOC8054283 (phenylalanine ammonia-lyase)
- LOC8066169 (phenylalanine ammonia-lyase)
- LOC8054282 (phenylalanine ammonia-lyase)
- LOC8074774 (phenylalanine ammonia-lyase)

Identifier: 9.2.1.1.1
Parent bin: Secondary metabolism > phenolics > p-coumaroyl-CoA biosynthesis > phenylalanine ammonia lyase activity
